Tyrosine, Tryptophan, and Phenylalanine Metabolism in Loktanella koreensis DSM 17925
Subsystem of EMBL GEMs Loktanella koreensis DSM 17925, a genome-scale metabolic model of Loktanella koreensis DSM 17925. It holds 21 reactions and 25 genes.
The model file names no subsystems; reactions are grouped by the subsystem or pathway that their identifiers have in BiGG, VMH, KEGG or MetaCyc, so a group may be only a fragment of its pathway.

reaction | equation | compartment | EC | gene rule | PMID
DDPA: 3-deoxy-D-arabino-heptulosonate 7-phosphate synthetase | D-Erythrose 4-phosphate + H2O + Phosphoenolpyruvate => 2-Dehydro-3-deoxy-D-arabino-heptonate 7-phosphate + Phosphate | cytosol | 2.5.1.54 | WP_089990997.1 | -
DHQS: 3-dehydroquinate synthase | 2-Dehydro-3-deoxy-D-arabino-heptonate 7-phosphate => 3-Dehydroquinate + Phosphate | cytosol | 4.2.3.4 | WP_089990852.1 | -
DHQTi: 3-dehydroquinate dehydratase, irreversible | 3-Dehydroquinate => 3-Dehydroshikimate + H2O | cytosol | 4.2.1.10 | WP_089991056.1 | -
SHK3Dr: Shikimate dehydrogenase | 3-Dehydroshikimate + H+ + Nicotinamide adenine dinucleotide phosphate - reduced <=> Nicotinamide adenine dinucleotide phosphate + Shikimate | cytosol | 1.1.1.282 | WP_089996574.1 | -
SHKK: Shikimate kinase | ATP + Shikimate => ADP + H+ + Shikimate 5-phosphate | cytosol | 2.7.1.71 | WP_089990849.1 | -
PSCVT: 3-phosphoshikimate 1-carboxyvinyltransferase | Phosphoenolpyruvate + Shikimate 5-phosphate <=> 5-O-(1-Carboxyvinyl)-3-phosphoshikimate + Phosphate | cytosol | 2.5.1.19 | WP_089994970.1 | -
CHORS: Chorismate synthase | 5-O-(1-Carboxyvinyl)-3-phosphoshikimate => Chorismate + Phosphate | cytosol | 4.2.3.5 | WP_089996771.1 | -
ANS: Anthranilate synthase | Chorismate + L-Glutamine => Anthranilate + L-Glutamate + H+ + Pyruvate | cytosol | 4.1.3.27 | WP_089991662.1 and WP_089991668.1 | -
ANPRT: Anthranilate phosphoribosyltransferase | Anthranilate + 5-Phospho-alpha-D-ribose 1-diphosphate => Diphosphate + N-(5-Phospho-D-ribosyl)anthranilate | cytosol | 2.4.2.18 | WP_089989406.1 or WP_089991671.1 | -
PRAIi: Phosphoribosylanthranilate isomerase (irreversible) | N-(5-Phospho-D-ribosyl)anthranilate => 1-(2-Carboxyphenylamino)-1-deoxy-D-ribulose 5-phosphate | cytosol | 5.3.1.24 | WP_089994943.1 | -
IGPS: Indole-3-glycerol-phosphate synthase | 1-(2-Carboxyphenylamino)-1-deoxy-D-ribulose 5-phosphate + H+ => C'-(3-Indolyl)-glycerol 3-phosphate + CO2 + H2O | cytosol | 4.1.1.48 | WP_089991677.1 | -
TRPS1: Tryptophan synthase (indoleglycerol phosphate) | C'-(3-Indolyl)-glycerol 3-phosphate + L-Serine => Glyceraldehyde 3-phosphate + H2O + L-Tryptophan | cytosol | 4.2.1.20 | WP_089988733.1 and WP_089994941.1 | -
TRPS3: Tryptophan synthase (indoleglycerol phosphate) | C'-(3-Indolyl)-glycerol 3-phosphate => Glyceraldehyde 3-phosphate + Indole | cytosol | 4.2.1.20 | WP_089988733.1 | -
TRPS2: Tryptophan synthase (indole) | Indole + L-Serine => H2O + L-Tryptophan | cytosol | 4.2.1.20 | WP_089994941.1 | -
PHETA1: Phenylalanine transaminase | 2-Oxoglutarate + L-Phenylalanine <=> L-Glutamate + Phenylpyruvate | cytosol | 2.6.1.9 | WP_089988893.1 or WP_089991656.1 or WP_089993375.1 or WP_089994709.1 or WP_089994836.1 or WP_089995258.1 or WP_089996186.1 | -
TYRTA: Tyrosine transaminase | 2-Oxoglutarate + L-Tyrosine <=> 3-(4-Hydroxyphenyl)pyruvate + L-Glutamate | cytosol | 2.6.1.1, 2.6.1.5, 2.6.1.57 | WP_089988893.1 or WP_089991656.1 or WP_089994709.1 or WP_089995258.1 | -
IOR2b: Indolepyruvate ferredoxin oxidoreductase (phenylpyvurate) | Coenzyme A + Phenylpyruvate + Ferredoxin (oxidized form 4:2) <=> CO2 + H+ + Phenylacetyl-CoA + Ferredoxin (reduced form 4:2) | cytosol | - | - | -
CHORM: Chorismate mutase | Chorismate => Prephenate | cytosol | 5.4.99.5 | WP_089994000.1 or WP_089995091.1 | -
PPND: Prephenate dehydrogenase | Nicotinamide adenine dinucleotide + Prephenate => 3-(4-Hydroxyphenyl)pyruvate + CO2 + Nicotinamide adenine dinucleotide - reduced | cytosol | 1.3.1.12 | WP_089994000.1 or WP_089994282.1 or WP_089994970.1 | -
PPNDH: Prephenate dehydratase | H+ + Prephenate => CO2 + H2O + Phenylpyruvate | cytosol | 4.2.1.91 | WP_089995091.1 | -
INDPYRD: Indole 3 pyruvate decarboxylase | H+ + Indolepyruvate <=> CO2 + Indole 3 acetaldehyde | cytosol | 4.1.1.74 | - | -